# Phytohormone action > signalling peptides > NCRP (non-cysteine-rich-peptide) category > CLE-peptide activity

Organism: Brassica rapa
Source: MapMan bin assignment (PLAZA 5.0)

Phytohormone action > signalling peptides > NCRP (non-cysteine-rich-peptide) category > CLE-peptide activity > CLE-precursor polypeptide (41):
BraA04t17906Z, BraA08t33362Z, BraA06t26971Z, BraA10t42755Z, BraA10t42634Z, BraA03t09914Z, BraA02t08219Z, BraA07t29040Z, BraA06t27153Z, BraA09t37198Z, BraA03t11008Z, BraA06t26108Z, BraA09t37943Z, BraA03t09886Z, BraA06t23610Z, BraA08t34682Z, BraA04t17651Z, BraA01t01000Z, BraA03t14218Z, BraA02t06686Z, BraA07t29071Z, BraA06t26095Z, BraA06t27313Z, BraA04t17908Z, BraA10t44581Z,
BraA07t31291Z, BraA04t17907Z, BraA09t36003Z, BraA02t05141Z, BraA02t06889Z, BraA09t42093Z, BraA01t03240Z, BraA02t08431Z, BraA03t14217Z, BraA07t28627Z, BraA07t31462Z, BraA07t30633Z, BraA08t32447Z, BraA09t39439Z, BraA09t39497Z, BraA07t31528Z

Identifier: 11.10.1.10
Parent bin: Phytohormone action > signalling peptides > NCRP (non-cysteine-rich-peptide) category
Child terms with annotated genes: Phytohormone action > signalling peptides > NCRP (non-cysteine-rich-peptide) category > CLE-peptide activity > CLE-precursor polypeptide (41)
